A KEGG organism pathway
Organism: Frischella perrara (Prokaryotes > Bacteria > other Gammaproteobacteria > Frischella)
The steps and any description are KEGG's general ones. This genome's genes are matched to them by orthology.

Reaction sequence 1 (genes listed for only part of it):
1. Triacylglycerol => 1,2-Diacyl-sn-glycerol. Triacylglycerol + H2O <=> 1,2-Diacyl-sn-glycerol + Fatty acid (R02250, EC 3.1.1.3). Catalysed by triacylglycerol lipase: FPB0191_01809, FPB0191_01808.
2. 1,2-Diacyl-sn-glycerol => 1-Acylglycerol. 1,2-Diacyl-sn-glycerol + H2O <=> 1-Acylglycerol + Fatty acid (R02687, EC 3.1.1.3). Catalysed by triacylglycerol lipase: FPB0191_01809, FPB0191_01808.
3. 1-Acylglycerol => Glycerol. Reaction R01351. No gene is listed for this step.

Further reactions:
  sn-Glycerol 3-phosphate => 1-Acyl-sn-glycerol 3-phosphate. sn-Glycerol 3-phosphate + Acyl-CoA <=> 1-Acyl-sn-glycerol 3-phosphate + CoA (R00851, EC 2.3.1.15). Catalysed by glycerol-3-phosphate O-acyltransferase: FPB0191_00188.
  1-Acyl-sn-glycerol 3-phosphate => Phosphatidate. Phosphatidate + CoA <=> 1-Acyl-sn-glycerol 3-phosphate + Acyl-CoA (R02241, EC 2.3.1.51). Catalysed by 1-acyl-sn-glycerol-3-phosphate acyltransferase: FPB0191_00401.
  Acyl phosphate + sn-Glycerol 3-phosphate => 1-Acyl-sn-glycerol 3-phosphate. Acyl phosphate + sn-Glycerol 3-phosphate <=> 1-Acyl-sn-glycerol 3-phosphate + Orthophosphate (R12241, EC 2.3.1.275). Catalysed by acyl phosphate:glycerol-3-phosphate acyltransferase: FPB0191_01648.
  1,2-Diacyl-sn-glycerol => Phosphatidate. ATP + 1,2-Diacyl-sn-glycerol <=> ADP + Phosphatidate (R02240, EC 2.7.1.107). Catalysed by diacylglycerol kinase (ATP): FPB0191_02321.
  Glycerol <=> Glycerone. Glycerol + NAD+ <=> Glycerone + NADH + H+ (R01034, EC 1.1.1.6). Catalysed by glycerol dehydrogenase: FPB0191_01443.
  Glycerone => Glycerone phosphate. Phosphoenolpyruvate + Glycerone <=> Pyruvate + Glycerone phosphate (R01012, EC 2.7.1.121). Catalysed by phosphoenolpyruvate---glycerone phosphotransferase subunit DhaK: FPB0191_00991; phosphoenolpyruvate---glycerone phosphotransferase subunit DhaL: FPB0191_00990.
  Glycerol <=> D-Glyceraldehyde. Glycerol + NADP+ <=> D-Glyceraldehyde + NADPH + H+ (R01041, EC 1.1.1.2). Catalysed by alcohol dehydrogenase (NADP+): FPB0191_00992.
  Acyl-[acyl-carrier protein] => Acyl phosphate. Acyl-[acyl-carrier protein] + Orthophosphate <=> Acyl phosphate + Acyl-carrier protein (R12240, EC 2.3.1.274). Catalysed by phosphate acyltransferase: FPB0191_00234.

Name of this pathway: Glycerolipid metabolism - Frischella perrara
KEGG pathway fpp00561
Class: Metabolism > Lipid metabolism
